Organism: Solanum lycopersicum
Source: MapMan bin assignment (MapMan store resource 539)

Genes assigned to this bin (1):
- LOC101254613 (nicotinamide/nicotinic acid mononucleotide adenylyltransferase)

MapMan bin: Coenzyme metabolism > NAD/NADP biosynthesis > nicotinamide/nicotinate mononucleotide adenylyltransferase
Identifier: 7.9.3
Parent bin: Coenzyme metabolism > NAD/NADP biosynthesis
